Chromatin organisation > DNA methylation > RNA-directed DNA methylation (RdDM) pathway > DNA methylation accessory complex (DDR) > component DRD1
Spirodela polyrhiza, MapMan bin assignment (MapMan store resource 545)

Identifier: 12.5.1.14.1
Parent bin: Chromatin organisation > DNA methylation > RNA-directed DNA methylation (RdDM) pathway > DNA methylation accessory complex (DDR)

Genes assigned to this bin (1):
- spipo9g0003300
